Peptidoglycan recycling in Sporolactobacillus nakayamae

Class: Cell wall biogenesis. Proteins placed by automatic annotation (unreviewed entries).

Member: anhydro-N-acetylmuramic acid kinase (EC 2.7.1.170). Genes: anmK (SAMN02982927_02240, A0A1I2TCE0)
  1,6-anhydro-N-acetyl-beta-muramate + ATP + H2O = N-acetyl-D-muramate 6-phosphate + ADP + H(+) [RHEA:24952]
